Organism: Frankia canadensis. Proteins placed by automatic annotation (unreviewed entries).

Sub-pathway: 2-hydroxy-3-oxobutyl phosphate from D-ribulose 5-phosphate
Step 1 of 1: 3,4-dihydroxy-2-butanone-4-phosphate synthase (EC 4.1.99.12); GTP cyclohydrolase II (EC 3.5.4.25). Genes: ribAB (FRACA_570013, A0A2I2KZ44)
  D-ribulose 5-phosphate = (2S)-2-hydroxy-3-oxobutyl phosphate + formate + H(+) [RHEA:18457]
  GTP + 4 H2O = 2,5-diamino-6-hydroxy-4-(5-phosphoribosylamino)-pyrimidine + formate + 2 phosphate + 3 H(+) [RHEA:23704]

Sub-pathway: riboflavin from 2-hydroxy-3-oxobutyl phosphate and 5-amino-6-(D-ribitylamino)uracil
Step 1 of 2: 6,7-dimethyl-8-ribityllumazine synthase (EC 2.5.1.78). Genes: ribH (FRACA_570014, A0A2I2KZ55)
  (2S)-2-hydroxy-3-oxobutyl phosphate + 5-amino-6-(D-ribitylamino)uracil = 6,7-dimethyl-8-(1-D-ribityl)lumazine + phosphate + 2 H2O + H(+) [RHEA:26152]

Pathway: riboflavin biosynthesis (cofactor biosynthesis) in Frankia canadensis.
